N(7)-methylguanine-tRNA biosynthesis in Trachymyrmex cornetzi

Class: tRNA modification. Proteins placed by automatic annotation (unreviewed entries).

Member: tRNA (guanine(46)-N(7))-methyltransferase (EC 2.1.1.33). Genes: ALC57_00742 (A0A151JRN7)
  guanosine(46) in tRNA + S-adenosyl-L-methionine = N(7)-methylguanosine(46) in tRNA + S-adenosyl-L-homocysteine [RHEA:42708]
Other members. Genes: ALC57_01048 (A0A151JQM4)
